Set: MIRBASE_MIR8780
Species: Gossypium raimondii
Database: PlantGSEA
Description: Predicted targets of miR8780

Genes (14):
Gorai.012G169200 Gorai.012G083900 Gorai.009G281500 Gorai.012G144500 Gorai.001G059600 Gorai.N009900 Gorai.008G212000 Gorai.009G299000 Gorai.004G050200 Gorai.010G219100 Gorai.013G089500 Gorai.007G012400 Gorai.004G268000 Gorai.002G144900
